Organism: Cardamine hirsuta
Source: MapMan bin assignment (PLAZA 5.0)

Genes assigned to this bin (1):
- CARHR118980

MapMan bin: Amino acid metabolism > degradation > branched-chain amino acid > leucine > hydroxymethylglutaryl-CoA lyase
Identifier: 4.2.7.5.2
Parent bin: Amino acid metabolism > degradation > branched-chain amino acid > leucine
